A KEGG organism pathway
Organism: Ailuropoda melanoleuca (giant panda) (Eukaryotes > Animals > Mammals > Carnivora)
Genes are placed on KEGG's reference pathway by orthology. The organism may not use every step.

## Interactions and regulation (reference wiring, genes placed by orthology)
SHH inhibits PTCH1.
TP53 has lost its interaction with CDKN1A, GADD45G/GADD45A/GADD45B, BAX, BAK1, DDB2 and POLK.
SMO activates SUFU.
SUFU has lost its interaction with GLI1/GLI2/GLI3.
GLI1/GLI2/GLI3 induces expression of BMP2/BMP4, HHIP, GLI1, PTCH1/PTCH2 and WNT2 group (WNT2, WNT2B, WNT3, WNT3A, WNT4, WNT5B, WNT5A, WNT6, WNT7B, WNT7A, WNT8B, WNT8A, WNT9B, WNT9A, WNT10B, WNT10A, WNT11, WNT16, WNT1, 100467643 [WNT10]).
WNT2 group activates FZD2 group (FZD2, FZD3, FZD4, FZD8, FZD5, FZD6, FZD1, FZD7, FZD9, FZD10, 100483930 [FZD1_7]).
FZD2 group activates DVL3/DVL1/DVL2.
DVL3/DVL1/DVL2 inhibits GSK3B.
GSK3B inhibits CTNNB1.
CTNNB1 activates TCF7 group (TCF7, TCF7L1, TCF7L2, LEF1).
KIF7 binds SUFU.

## Genes
WNT2 (100480237): protein Wnt-2-like [K00182]
WNT2B (100481665): wingless-type MMTV integration site family, member 2B [K00182]
WNT3 (100471555): proto-oncogene Wnt-3-like [K00312]
WNT3A (100473835): protein Wnt-3a-like [K00312]
WNT4 (100468584): protein Wnt-4-like [K00408]
WNT5B (100473854): protein Wnt-5b-like [K00444]
WNT5A (100484068): protein Wnt-5a-like [K00444]
WNT6 (100467896): protein Wnt-6-like [K00445]
WNT7B (100474982): wingless-type MMTV integration site family, member 7B [K00572]
WNT7A (100475153): protein Wnt-7a-like [K00572]
WNT8B (100466672): protein Wnt-8b-like [K00714]
WNT8A (100481684): protein Wnt-8a-like [K00714]
WNT9B (100472460): protein Wnt-9b-like [K01064]
WNT9A (100475103): protein Wnt-9a-like [K01064]
100467643: protein Wnt-10a-like [K01357]
WNT10B (100475265): protein Wnt-10b-like [K01357]
WNT10A (117795031): LOW QUALITY PROTEIN: protein Wnt-10a [K01357]
WNT11 (100468561): wingless-type MMTV integration site family, member 11 [K01384]
WNT16 (100464171): protein Wnt-16-like [K01558]
APC2 (100465768): adenomatous polyposis coli protein 2-like [K02085]
APC (100472257): adenomatous polyposis coli [K02085]
CTNNB1 (100477834): catenin beta-1-like [K02105]
AXIN1 (100473018): axin-1-like [K02157]
BAX (100471095): apoptosis regulator BAX-like [K02159]
FZD2 (100469249): frizzled-2 [K02235]
FZD3 (100468831): frizzled family receptor 3 [K02329]
DVL3 (100466067): segment polarity protein dishevelled homolog DVL-3-like [K02353]
DVL1 (100471972): segment polarity protein dishevelled homolog DVL-1-like [K02353]
DVL2 (100480005): segment polarity protein dishevelled homolog DVL-2-like [K02353]
FZD4 (100470379): frizzled family receptor 4 [K02354]
FZD8 (100467779): frizzled-8 [K02375]
FZD5 (100478649): frizzled-5-like [K02375]
FZD6 (100464621): frizzled-6-like [K02376]
FZD1 (100469196): frizzled family receptor 1 [K02432]
100483930: frizzled-7-like [K02432]
FZD7 (109489608): frizzled-7 [K02432]
TCF7 (100476528): transcription factor 7-like [K02620]
FZD9 (100469765): LOW QUALITY PROTEIN: frizzled-9 [K02842]
FZD10 (100479765): frizzled-10-like [K02842]
GSK3B (100479224): glycogen synthase kinase 3 beta [K03083; EC 2.7.11.26]
WNT1 (100475007): proto-oncogene Wnt-1-like [K03209]
POLK (100464732): polymerase (DNA directed) kappa [K03511; EC 2.7.7.7]
AXIN2 (100477069): axin-2-like [K04385]
GADD45G (100470600): growth arrest and DNA damage-inducible protein GADD45 gamma-like [K04402]
GADD45A (100477654): growth arrest and DNA damage-inducible protein GADD45 alpha-like [K04402]
GADD45B (100482871): growth arrest and DNA damage-inducible protein GADD45 beta-like [K04402]
TP53 (100468516): cellular tumor antigen p53-like [K04451]
TCF7L1 (100480690): transcription factor 7-like 1-like [K04490]
TCF7L2 (100467719): transcription factor 7-like 2-like [K04491]
LEF1 (100465982): lymphoid enhancer-binding factor 1 [K04492]
BMP2 (100465860): bone morphogenetic protein 2 [K04662, K21283]
BMP4 (100477715): bone morphogenetic protein 4-like [K04662]
PTCH1 (100475966): patched 1 [K06225]
SMO (100482729): smoothened homolog [K06226]
SUFU (100483818): suppressor of fused homolog [K06229]
GLI3 (100463969): GLI family zinc finger 3 [K06230]
HHIP (100476875): hedgehog interacting protein [K06231]
CDKN1A (100484923): cyclin-dependent kinase inhibitor 1-like [K06625]
DDB2 (100479738): DNA damage-binding protein 2-like [K10140]
PTCH2 (100478607): patched 2 [K11101]
SHH (100481788): sonic hedgehog protein-like [K11988]
BAK1 (100472241): bcl-2 homologous antagonist/killer-like [K14021]
GLI1 (100478391): GLI family zinc finger 1 [K16797]
GLI2 (100484506): zinc finger protein GLI2-like [K16798]
KIF7 (100476891): kinesin-like protein KIF7 [K18806]

This pathway is Basal cell carcinoma - Ailuropoda melanoleuca (giant panda).
KEGG pathway aml05217
Class: Human Diseases > Cancer: specific types
